EMBL GEMs Erwinia billingiae Eb661: Fatty Acid Degradation
Organism: Erwinia billingiae Eb661
3 reactions and 3 genes.
The model file names no subsystems; reactions are grouped by the subsystem or pathway that their identifiers have in BiGG, VMH, KEGG or MetaCyc, so a group may be only a fragment of its pathway.

- Crotonoyl-CoA + H+ + NADH -> Butanoyl-CoA + NAD+ in the cytosol. Acyl-CoA dehydrogenase (butanoyl-CoA) (EC 1.3.99.2), encoded by EBC_RS10645 [WP_013201794_1].
- H+ + Trans-Hex-2-enoyl-CoA + NADH -> Hexanoyl-CoA (n-C6:0CoA) + NAD+ in the cytosol. Acyl-CoA dehydrogenase (hexanoyl-CoA) (EC 1.3.1.44), encoded by fadE [WP_013200910_1] or EBC_RS10645 [WP_013201794_1].
- ATP + CoA + Tetradecanoate (n-C14:0) -> AMP + Diphosphate + Tetradecanoyl-CoA (n-C14:0CoA) in the cytosol. Fatty acid  CoA ligase  tetradecanoate, encoded by WP_041692119.1.

Genes: EBC_RS10645, fadE, WP_041692119.1